Organism: Schrenkiella parvula
Source: MapMan bin assignment (PLAZA 5.0)

Genes assigned to this bin (1):
- Sp4g25310

MapMan bin: RNA processing > ribonuclease activities > RNA-dependent RNase P complex > component RPP29/POP4
Identifier: 16.6.3.4
Parent bin: RNA processing > ribonuclease activities > RNA-dependent RNase P complex
